One subsystem of EMBL GEMs Erysipelothrix larvae LV19, a genome-scale metabolic model of Erysipelothrix larvae LV19: 15 reactions and 5 genes.
The model file names no subsystems; reactions are grouped by the subsystem or pathway that their identifiers have in BiGG, VMH, KEGG or MetaCyc, so a group may be only a fragment of its pathway.

- 2 Acetyl-CoA <=> Acetoacetyl-CoA + CoA in the cytosol. Acetyl-CoA C-acetyltransferase (EC 2.3.1.9), encoded by WP_067630938.1.
- Acetyl-CoA + Butanoyl-CoA <=> 3-Oxohexanoyl-CoA + CoA in the cytosol. Acetyl-CoA C-acyltransferase (butanoyl-CoA) (r) (EC 2.3.1.9), encoded by WP_067630938.1.
- 3-Oxohexanoyl-CoA + H+ + NADH <=> (S)-3-Hydroxyhexanoyl-CoA + NAD+ in the cytosol. 3-hydroxyacyl-CoA dehydrogenase (3-oxohexanoyl-CoA) (EC 1.1.1.35), no gene assigned.
- (S)-3-Hydroxyhexanoyl-CoA <=> H2O + Trans-Hex-2-enoyl-CoA in the cytosol. 3-hydroxyacyl-CoA dehydratase (3-hydroxyhexanoyl-CoA) (EC 4.2.1.74), no gene assigned.
- Acetyl-CoA + Hexanoyl-CoA (n-C6:0CoA) <=> 3-Oxooctanoyl-CoA + CoA in the cytosol. Acetyl-CoA C-acyltransferase (hexanoyl-CoA) (r) (EC 2.3.1.9), no gene assigned.
- 3-Oxooctanoyl-CoA + H+ + NADH <=> (S)-3-Hydroxyoctanoyl-CoA + NAD+ in the cytosol. 3-hydroxyacyl-CoA dehydrogenase (3-oxooctanoyl-CoA) (EC 1.1.1.35), no gene assigned.
- (S)-3-Hydroxyoctanoyl-CoA <=> H2O + Trans-Oct-2-enoyl-CoA in the cytosol. 3-hydroxyacyl-CoA dehydratase (3-hydroxyoctanoyl-CoA) (EC 4.2.1.74), no gene assigned.
- FAD + Octanoyl-CoA (n-C8:0CoA) <=> FADH2 + Trans-Oct-2-enoyl-CoA in the cytosol. Acyl-CoA dehydrogenase (octanoyl-CoA) (EC 1.3.99.3), no gene assigned.
- Acetyl-CoA + ATP + Bicarbonate => ADP + H+ + Malonyl-CoA + Phosphate in the cytosol. Acetyl-CoA carboxylase (EC 6.4.1.2), no gene assigned.
- Acyl carrier protein + Malonyl-CoA <=> CoA + Malonyl-[acyl-carrier protein] in the cytosol. Malonyl-CoA-ACP transacylase (EC 2.3.1.86), encoded by WP_067634071.1 or (WP_067634071.1 and WP_067634073.1).
- Acetyl-ACP + H+ + Malonyl-[acyl-carrier protein] => Acyl carrier protein + Acetoacetyl-ACP + CO2 in the cytosol. Beta-ketoacyl-ACP synthase (EC 2.3.1.86), encoded by WP_067634066.1 or WP_067634076.1.
- Acyl carrier protein + Acetyl-CoA <=> Acetyl-ACP + CoA in the cytosol. Acetyl-CoA ACP transacylase (EC 2.3.1.86), encoded by WP_067634076.1 or (WP_067634073.1 and WP_067634076.1).
- Acetyl-CoA + H+ + Malonyl-[acyl-carrier protein] => Acetoacetyl-ACP + CO2 + CoA in the cytosol. Beta-ketoacyl-ACP synthase (2) (EC 2.3.1.180), encoded by WP_067634076.1.
- H+ + Malonyl-[acyl-carrier protein] => Acetyl-ACP + CO2 in the cytosol. Malonyl-ACP decarboxylase (EC 4.1.1.87), encoded by WP_067634066.1 or WP_067634076.1.
- Butanoyl-CoA + FAD <=> Crotonoyl-CoA + FADH2 in the cytosol. Acyl-CoA dehydrogenase (butanoyl-CoA) (EC 1.3.99.3), no gene assigned.

Genes: WP_067630938.1, WP_067634076.1, WP_067634073.1, WP_067634066.1, WP_067634071.1

Subsystem: Membrane Lipid Metabolism